CTP biosynthesis via de novo pathway in Serpentinimonas maccroryi

Class: Pyrimidine metabolism. Proteins placed by automatic annotation (unreviewed entries).

Sub-pathway: UDP from UMP (UMPK route)
Step 1 of 1: UMP kinase (EC 2.7.4.22). Genes: pyrH (SMCB_1329, A0A060NP57)
  UMP + ATP = UDP + ADP [RHEA:24400]

Sub-pathway: CTP from UDP
Step 2 of 2: CTP synthase (glutamine hydrolyzing) (EC 6.3.4.2). Genes: pyrG (SMCB_1433, A0A060NM81)
  UTP + L-glutamine + ATP + H2O = CTP + L-glutamate + ADP + phosphate + 2 H(+) [RHEA:26426]
  UTP + NH4(+) + ATP = CTP + ADP + phosphate + 2 H(+) [RHEA:16597]
  L-glutamine + H2O = L-glutamate + NH4(+) [RHEA:15889]
